One subsystem of AGORA2 Ureaplasma urealyticum serovar 5 str ATCC 27817, a genome-scale metabolic model of Ureaplasma urealyticum serovar 5 str ATCC 27817, version 2.01: 4 reactions and 1 gene.

1. Acetyl Coenzyme A Carboxylase, EC 6.4.1.2
   Acetyl-CoA + ATP + Bicarbonate => ADP + H+ + Malonyl-CoA + phosphate  (cytosol)

2. Malonyl Coenzyme A-Acp Transacylase, EC 2.3.1.85
   acyl carrier protein + Malonyl-CoA <=> CoA + Malonyl-[acyl-carrier protein]  (cytosol)

3. fatty-acyl-ACP hydrolase, reversed, EC 3.1.4.14
   acyl carrier protein + H+ + octadecanoate (n-C18:0) => H2O + Octadecanoyl-ACP (n-C18:0ACP)  (cytosol)

4. Palmitoyl-CoA:retinol O-acyltransferase
   O2 + Palmitoyl-CoA (n-C16:0CoA) + All-trans-Retinol => Retinyl Palmitate + CoA + H2O  (cytosol)
   Genes: UUR5_RS00480

Subsystem: Fatty acid oxidation